Galactose metabolism in Lactobacillus vaccinostercus DSM 20634
Subsystem of AGORA2 Lactobacillus vaccinostercus DSM 20634, a genome-scale metabolic model of Lactobacillus vaccinostercus DSM 20634, version 2.01. It holds 5 reactions and 10 genes.
Reactions are grouped by the subsystem they have in other AGORA2 strains.

- D-Glucose 1-phosphate + H+ + UTP <=> Diphosphate + UDPglucose in the cytoplasm. UTP-Glucose-1-Phosphate Uridylyltransferase (EC 2.7.7.9), encoded by FC26_RS12305 or FC26_RS10950.
- UDPglucose <=> UDP-D-galactose(2-) in the cytoplasm. UDPglucose 4-Epimerase (EC 5.1.3.2), encoded by FC26_RS08720 or FC26_RS10850.
- D-galactopyranose 1-phosphate + H+ + UTP <=> Diphosphate + UDP-D-galactose(2-) in the cytoplasm. Galactose-1-Phosphate Uridylyltransferase (EC 2.7.7.10, 2.7.7.64), encoded by FC26_RS03940 or FC26_RS00240.
- H2O + Lactose => D-Galactose + D-glucose in the cytoplasm. b-galactosidase (EC 3.2.1.23), encoded by FC26_RS06025 or FC26_RS04800 or FC26_RS06020.
- ATP + D-Galactose => ADP + D-galactopyranose 1-phosphate + H+ in the cytoplasm. Galactokinase (EC 2.7.1.6), encoded by FC26_RS03945.